IMP biosynthesis via de novo pathway in Paracoccus litorisediminis

Class: Purine metabolism. Proteins placed by automatic annotation (unreviewed entries).

Sub-pathway: IMP from 5-formamido-1-(5-phospho-D-ribosyl)imidazole-4-carboxamide
Step 1 of 1: IMP cyclohydrolase (EC 3.5.4.10); phosphoribosylaminoimidazolecarboxamide formyltransferase (EC 2.1.2.3). Genes: purH (GL300_07695, A0A844HKY3)
  IMP + H2O = 5-formamido-1-(5-phospho-D-ribosyl)imidazole-4-carboxamide [RHEA:18445]
  (6R)-10-formyltetrahydrofolate + 5-amino-1-(5-phospho-beta-D-ribosyl)imidazole-4-carboxamide = 5-formamido-1-(5-phospho-D-ribosyl)imidazole-4-carboxamide + (6S)-5,6,7,8-tetrahydrofolate [RHEA:22192]

Sub-pathway: N(1)-(5-phospho-D-ribosyl)glycinamide from 5-phospho-alpha-D-ribose 1-diphosphate
Step 1 of 2: amidophosphoribosyltransferase (EC 2.4.2.14). Genes: purF (GL300_17125, A0A844HRH4)
  5-phospho-beta-D-ribosylamine + L-glutamate + diphosphate = 5-phospho-alpha-D-ribose 1-diphosphate + L-glutamine + H2O [RHEA:14905]
Step 2 of 2: phosphoribosylamine--glycine ligase (EC 6.3.4.13). Genes: purD (GL300_11875, A0A844HJ55)
  5-phospho-beta-D-ribosylamine + glycine + ATP = N(1)-(5-phospho-beta-D-ribosyl)glycinamide + ADP + phosphate + H(+) [RHEA:17453]

Sub-pathway: N(2)-formyl-N(1)-(5-phospho-D-ribosyl)glycinamide from N(1)-(5-phospho-D-ribosyl)glycinamide (10-formyl THF route)
Step 1 of 1: phosphoribosylglycinamide formyltransferase 1 (EC 2.1.2.2). Genes: purN (GL300_17060, A0A844HR74)
  N(1)-(5-phospho-beta-D-ribosyl)glycinamide + (6R)-10-formyltetrahydrofolate = N(2)-formyl-N(1)-(5-phospho-beta-D-ribosyl)glycinamide + (6S)-5,6,7,8-tetrahydrofolate + H(+) [RHEA:15053]

Sub-pathway: 5-amino-1-(5-phospho-D-ribosyl)imidazole from N(2)-formyl-N(1)-(5-phospho-D-ribosyl)glycinamide
Step 1 of 2: phosphoribosylformylglycinamidine synthase (EC 6.3.5.3). Genes: purS (GL300_02120, A0A844HEX9), purL (GL300_00860, A0A844HHS9)
  N(2)-formyl-N(1)-(5-phospho-beta-D-ribosyl)glycinamide + L-glutamine + ATP + H2O = 2-formamido-N(1)-(5-O-phospho-beta-D-ribosyl)acetamidine + L-glutamate + ADP + phosphate + H(+) [RHEA:17129]
Step 1 of 2: phosphoribosylformylglycinamidine synthase (EC 6.3.5.3); glutaminase (EC 3.5.1.2). Genes: purQ (GL300_24485, A0A844HVI8)
  N(2)-formyl-N(1)-(5-phospho-beta-D-ribosyl)glycinamide + L-glutamine + ATP + H2O = 2-formamido-N(1)-(5-O-phospho-beta-D-ribosyl)acetamidine + L-glutamate + ADP + phosphate + H(+) [RHEA:17129]
  L-glutamine + H2O = L-glutamate + NH4(+) [RHEA:15889]
Step 2 of 2: phosphoribosylformylglycinamidine cyclo-ligase (EC 6.3.3.1). Genes: purM (GL300_17055, A0A844HKZ7)
  2-formamido-N(1)-(5-O-phospho-beta-D-ribosyl)acetamidine + ATP = 5-amino-1-(5-phospho-beta-D-ribosyl)imidazole + ADP + phosphate + H(+) [RHEA:23032]

Sub-pathway: 5-amino-1-(5-phospho-D-ribosyl)imidazole-4-carboxylate from 5-amino-1-(5-phospho-D-ribosyl)imidazole (N5-CAIR route)
Step 1 of 2: 5-(carboxyamino)imidazole ribonucleotide synthase (EC 6.3.4.18). Genes: purK (GL300_03065, A0A844HGZ7)
  5-amino-1-(5-phospho-beta-D-ribosyl)imidazole + hydrogencarbonate + ATP = 5-carboxyamino-1-(5-phospho-D-ribosyl)imidazole + ADP + phosphate + 2 H(+) [RHEA:19317]
Step 2 of 2: 5-(carboxyamino)imidazole ribonucleotide mutase (EC 5.4.99.18). Genes: purE (GL300_03070, A0A844HF79)
  5-carboxyamino-1-(5-phospho-D-ribosyl)imidazole + H(+) = 5-amino-1-(5-phospho-D-ribosyl)imidazole-4-carboxylate [RHEA:13193]

Sub-pathway: 5-amino-1-(5-phospho-D-ribosyl)imidazole-4-carboxamide from 5-amino-1-(5-phospho-D-ribosyl)imidazole-4-carboxylate
Step 1 of 2: phosphoribosylaminoimidazolesuccinocarboxamide synthase (EC 6.3.2.6). Genes: purC (GL300_02125, A0A844HJM2)
  5-amino-1-(5-phospho-D-ribosyl)imidazole-4-carboxylate + L-aspartate + ATP = (2S)-2-[5-amino-1-(5-phospho-beta-D-ribosyl)imidazole-4-carboxamido]succinate + ADP + phosphate + 2 H(+) [RHEA:22628]
Step 2 of 2: adenylosuccinate lyase (EC 4.3.2.2). Genes: GL300_01740 (A0A844HI72)
  N(6)-(1,2-dicarboxyethyl)-AMP = fumarate + AMP [RHEA:16853]
  (2S)-2-[5-amino-1-(5-phospho-beta-D-ribosyl)imidazole-4-carboxamido]succinate = 5-amino-1-(5-phospho-beta-D-ribosyl)imidazole-4-carboxamide + fumarate [RHEA:23920]

Sub-pathway: formate from 10-formyl-5,6,7,8-tetrahydrofolate
Step 1 of 1: formyltetrahydrofolate deformylase (EC 3.5.1.10). Genes: purU (GL300_07515, A0A844HJ69), purU (GL300_23735, A0A844HV38)
  (6R)-10-formyltetrahydrofolate + H2O = (6S)-5,6,7,8-tetrahydrofolate + formate + H(+) [RHEA:19833]
